Peptidoglycan biosynthesis in Streptomyces pacificus

Class: Cell wall biogenesis. Proteins placed by automatic annotation (unreviewed entries).

Member: D-alanine--D-alanine ligase (EC 6.3.2.4). Genes: ddl (SCWH03_17360, A0A6A0ARH8)
  2 D-alanine + ATP = D-alanyl-D-alanine + ADP + phosphate + H(+) [RHEA:11224]
Member: UDP-N-acetylmuramate dehydrogenase (EC 1.3.1.98). Genes: murB (SCWH03_24140, A0A6A0AUZ5)
  UDP-N-acetyl-alpha-D-muramate + NADP(+) = UDP-N-acetyl-3-O-(1-carboxyvinyl)-alpha-D-glucosamine + NADPH + H(+) [RHEA:12248]
Member: UDP-N-acetylmuramoyl-L-alanine--D-glutamate ligase (EC 6.3.2.9). Genes: murD (SCWH03_13210, A0A6A0AU26)
  UDP-N-acetyl-alpha-D-muramoyl-L-alanine + D-glutamate + ATP = UDP-N-acetyl-alpha-D-muramoyl-L-alanyl-D-glutamate + ADP + phosphate + H(+) [RHEA:16429]
Member: UDP-N-acetylglucosamine 1-carboxyvinyltransferase (EC 2.5.1.7). Genes: murA (SCWH03_00630, A0A6A0ANK2)
  phosphoenolpyruvate + UDP-N-acetyl-alpha-D-glucosamine = UDP-N-acetyl-3-O-(1-carboxyvinyl)-alpha-D-glucosamine + phosphate [RHEA:18681]
Member: UDP-N-acetylmuramate--L-alanine ligase (EC 6.3.2.8). Genes: murC (SCWH03_40480, A0A6A0AZA4)
  UDP-N-acetyl-alpha-D-muramate + L-alanine + ATP = UDP-N-acetyl-alpha-D-muramoyl-L-alanine + ADP + phosphate + H(+) [RHEA:23372]
Member: UDP-N-acetylmuramoyl-L-alanyl-D-glutamate--2,6-diaminopimelate ligase (EC 6.3.2.13). Genes: murE (SCWH03_13180, A0A6A0AT94)
  UDP-N-acetyl-alpha-D-muramoyl-L-alanyl-D-glutamate + meso-2,6-diaminopimelate + ATP = UDP-N-acetyl-alpha-D-muramoyl-L-alanyl-gamma-D-glutamyl-meso-2,6-diaminopimelate + ADP + phosphate + H(+) [RHEA:23676]
Member: UDP-N-acetylmuramoyl-tripeptide--D-alanyl-D-alanine ligase (EC 6.3.2.10). Genes: murF (SCWH03_13190, A0A6A0ARN4)
  D-alanyl-D-alanine + UDP-N-acetyl-alpha-D-muramoyl-L-alanyl-gamma-D-glutamyl-meso-2,6-diaminopimelate + ATP = UDP-N-acetyl-alpha-D-muramoyl-L-alanyl-gamma-D-glutamyl-meso-2,6-diaminopimeloyl-D-alanyl-D-alanine + ADP + phosphate + H(+) [RHEA:28374]
Member: phospho-N-acetylmuramoyl-pentapeptide-transferase (EC 2.7.8.13). Genes: mraY (SCWH03_13200, A0A6A0AQ86)
  UDP-N-acetyl-alpha-D-muramoyl-L-alanyl-gamma-D-glutamyl-meso-2,6-diaminopimeloyl-D-alanyl-D-alanine + di-trans,octa-cis-undecaprenyl phosphate = di-trans,octa-cis-undecaprenyl diphospho-N-acetyl-alpha-D-muramoyl-L-alanyl-D-glutamyl-meso-2,6-diaminopimeloyl-D-alanyl-D-alanine + UMP [RHEA:28386]
Member: undecaprenyldiphospho-muramoylpentapeptide beta-N-acetylglucosaminyltransferase (EC 2.4.1.227). Genes: murG (SCWH03_13230, A0A6A0AQ28), murG (SCWH03_57330, A0A6A0B440)
  di-trans,octa-cis-undecaprenyl diphospho-N-acetyl-alpha-D-muramoyl-L-alanyl-D-glutamyl-meso-2,6-diaminopimeloyl-D-alanyl-D-alanine + UDP-N-acetyl-alpha-D-glucosamine = di-trans,octa-cis-undecaprenyl diphospho-[N-acetyl-alpha-D-glucosaminyl-(1->4)]-N-acetyl-alpha-D-muramoyl-L-alanyl-D-glutamyl-meso-2,6-diaminopimeloyl-D-alanyl-D-alanine + UDP + H(+) [RHEA:31227]
Member: lipid II isoglutaminyl synthase (glutamine-hydrolyzing) (EC 6.3.5.13); glutaminase (EC 3.5.1.2). Genes: gatD (SCWH03_09650, A0A6A0AR04)
  beta-D-GlcNAc-(1->4)-Mur2Ac(oyl-L-Ala-gamma-D-Glu-L-Lys-D-Ala-D-Ala)-di-trans,octa-cis-undecaprenyl diphosphate + L-glutamine + ATP + H2O = beta-D-GlcNAc-(1->4)-Mur2Ac(oyl-L-Ala-D-isoglutaminyl-L-Lys-D-Ala-D-Ala)-di-trans,octa-cis-undecaprenyl diphosphate + L-glutamate + ADP + phosphate + H(+) [RHEA:57928]
  L-glutamine + H2O = L-glutamate + NH4(+) [RHEA:15889]
Member: lipid II isoglutaminyl synthase (glutamine-hydrolyzing) (EC 6.3.5.13). Genes: murT (SCWH03_09640, A0A6A0AP40)
  beta-D-GlcNAc-(1->4)-Mur2Ac(oyl-L-Ala-gamma-D-Glu-L-Lys-D-Ala-D-Ala)-di-trans,octa-cis-undecaprenyl diphosphate + L-glutamine + ATP + H2O = beta-D-GlcNAc-(1->4)-Mur2Ac(oyl-L-Ala-D-isoglutaminyl-L-Lys-D-Ala-D-Ala)-di-trans,octa-cis-undecaprenyl diphosphate + L-glutamate + ADP + phosphate + H(+) [RHEA:57928]
  beta-D-GlcNAc-(1->4)-Mur2Ac(oyl-L-Ala-gamma-D-O-P-Glu-L-Lys-D-Ala-D-Ala)-di-trans,octa-cis-undecaprenyl diphosphate + NH4(+) = beta-D-GlcNAc-(1->4)-Mur2Ac(oyl-L-Ala-D-isoglutaminyl-L-Lys-D-Ala-D-Ala)-di-trans,octa-cis-undecaprenyl diphosphate + phosphate + H(+) [RHEA:57932]
  beta-D-GlcNAc-(1->4)-Mur2Ac(oyl-L-Ala-gamma-D-Glu-L-Lys-D-Ala-D-Ala)-di-trans,octa-cis-undecaprenyl diphosphate + ATP = beta-D-GlcNAc-(1->4)-Mur2Ac(oyl-L-Ala-gamma-D-O-P-Glu-L-Lys-D-Ala-D-Ala)-di-trans,octa-cis-undecaprenyl diphosphate + ADP [RHEA:59488]
Other members. Genes: SCWH03_12560 (A0A6A0AQB3), SCWH03_18300 (A0A6A0ARM8), SCWH03_18290 (A0A6A0ASC7), SCWH03_21680 (A0A6A0ASR1), SCWH03_22350 (A0A6A0AUH1)
